Cysteine degradation

Organism: Oryza meyeriana var. granulata
Source: Plant Reactome R-OGR-1119612; GO: L-cysteine catabolic process (GO:0019448)

Inferred computationally, by protein orthology, from the curated rice pathway; names of forms and residue numbers follow that pathway's proteins.

Parent pathway: Amino acid catabolism

Steps (the source gives no order):

(1) Conversion of L-Cys to L-Ala
Inputs: a protein L-cysteine + L-Cys
Outputs: L-Ala + a protein-S-sulfanylcysteine
Compartment: mitochondrial matrix
Catalysed by: Homologues of Cysteine desulfurase, cysteine desulfurase activity (EC 2.8.1.7)
Where:
  L-Cys = L-cysteine zwitterion
  L-Ala = L-alanine zwitterion
  Homologues of Cysteine desulfurase = any of GrLcomp100899_c0_seq2, GrLcomp89565_c0_seq2, GrLcomp100899_c0_seq1, GrLcomp89565_c0_seq1

(2) Conversion of L-Cys to sulfide
Inputs: H2O + L-Cys
Outputs: NH3 + S(2-) + PYR
Compartment: peroxisomal matrix
Catalysed by: Homologues of L-cysteine desulfhydrase 2, L-cysteine desulfhydrase activity (EC 4.4.1.1)
Where:
  S(2-) = sulfide(2-)
  PYR = pyruvate
  Homologues of L-cysteine desulfhydrase 2 = any of GrLcomp60892_c0_seq1, GrLcomp81326_c0_seq1

(3) Conversion of L-Cys to sulfide
Inputs: H2O + L-Cys
Outputs: NH3 + PYR + S(2-)
Compartment: cytosol
Catalysed by: Homologues of L-cysteine desulfhydrase 1, L-cysteine desulfhydrase activity (EC 4.4.1.1)
Where:
  Homologues of L-cysteine desulfhydrase 1 = any of GrLcomp60892_c0_seq1, GrLcomp81326_c0_seq1

(4) Conversion of 3-mercaptopyruvate to pyruvate
Inputs: 3MPYR + HCN
Outputs: HSCN + PYR
Compartment: mitochondrial matrix
Catalysed by: Homologues of thiosulfate sulfurtransferase (LOC_OS12G41500.1) [cytosol], 3-mercaptopyruvate sulfurtransferase activity (EC 2.8.1.2)
Where:
  3MPYR = 3-mercaptopyruvate
  HCN = hydrogen cyanide
  HSCN = thiocyanate
  Homologues of thiosulfate sulfurtransferase (LOC_OS12G41500.1) = any of GrLcomp93622_c0_seq14, GrLcomp93622_c0_seq8, GrLcomp93622_c0_seq1, GrLcomp93676_c0_seq11, GrLcomp93676_c0_seq4, GrLcomp93622_c0_seq27, GrLcomp93622_c0_seq20, GrLcomp93622_c0_seq17, GrLcomp93622_c0_seq6, GrLcomp93622_c0_seq9, GrLcomp93676_c0_seq8, GrLcomp93676_c0_seq2, GrLcomp93622_c0_seq2, GrLcomp93622_c0_seq13, GrLcomp93676_c0_seq7, GrLcomp93676_c0_seq9, GrLcomp77816_c0_seq1, GrLcomp93676_c0_seq10, GrLcomp93676_c0_seq13, GrLcomp93622_c0_seq23, GrLcomp93676_c0_seq15, GrLcomp93622_c0_seq16, GrLcomp93622_c0_seq19, GrLcomp103108_c0_seq1, GrLcomp93622_c0_seq3, GrLcomp93622_c0_seq4, GrLcomp93676_c0_seq6, GrLcomp93676_c0_seq16, GrLcomp93676_c0_seq1, GrLcomp93676_c0_seq3, GrLcomp93622_c0_seq11, GrLcomp93676_c0_seq12, GrLcomp93622_c0_seq26, GrLcomp93622_c0_seq18, GrLcomp93622_c0_seq24, GrLcomp93676_c0_seq14, GrLcomp93622_c0_seq12, GrLcomp93622_c0_seq7, GrLcomp93622_c0_seq21, GrLcomp93622_c0_seq22, GrLcomp93676_c0_seq5, GrLcomp93622_c0_seq5, GrLcomp93622_c0_seq15, GrLcomp93622_c0_seq25, GrLcomp93622_c0_seq10

Genes (51): GrLcomp100899_c0_seq1, GrLcomp100899_c0_seq2, GrLcomp103108_c0_seq1, GrLcomp60892_c0_seq1, GrLcomp77816_c0_seq1, GrLcomp81326_c0_seq1, GrLcomp89565_c0_seq1, GrLcomp89565_c0_seq2, GrLcomp93622_c0_seq1, GrLcomp93622_c0_seq10, GrLcomp93622_c0_seq11, GrLcomp93622_c0_seq12, GrLcomp93622_c0_seq13, GrLcomp93622_c0_seq14, GrLcomp93622_c0_seq15, GrLcomp93622_c0_seq16, GrLcomp93622_c0_seq17, GrLcomp93622_c0_seq18, GrLcomp93622_c0_seq19, GrLcomp93622_c0_seq2, GrLcomp93622_c0_seq20, GrLcomp93622_c0_seq21, GrLcomp93622_c0_seq22, GrLcomp93622_c0_seq23, GrLcomp93622_c0_seq24, GrLcomp93622_c0_seq25, GrLcomp93622_c0_seq26, GrLcomp93622_c0_seq27, GrLcomp93622_c0_seq3, GrLcomp93622_c0_seq4, GrLcomp93622_c0_seq5, GrLcomp93622_c0_seq6, GrLcomp93622_c0_seq7, GrLcomp93622_c0_seq8, GrLcomp93622_c0_seq9, GrLcomp93676_c0_seq1, GrLcomp93676_c0_seq10, GrLcomp93676_c0_seq11, GrLcomp93676_c0_seq12, GrLcomp93676_c0_seq13, GrLcomp93676_c0_seq14, GrLcomp93676_c0_seq15, GrLcomp93676_c0_seq16, GrLcomp93676_c0_seq2, GrLcomp93676_c0_seq3, GrLcomp93676_c0_seq4, GrLcomp93676_c0_seq5, GrLcomp93676_c0_seq6, GrLcomp93676_c0_seq7, GrLcomp93676_c0_seq8, GrLcomp93676_c0_seq9